Organism: Lactuca sativa
Source: MapMan bin assignment (PLAZA 5.0)

Genes assigned to this bin (2):
- Lsat_1_v5_gn_7_105721
- Lsat_1_v5_gn_9_95861

MapMan bin: Vesicle trafficking > post-Golgi trafficking > vesicle tethering > TRAPP-II complex-specific components > component TRS130/CLUB
Identifier: 22.3.4.6.2
Parent bin: Vesicle trafficking > post-Golgi trafficking > vesicle tethering > TRAPP-II complex-specific components
